Cell division > DNA replication > elongation > single-stranded-DNA binding RPA complex > component RPA3
Solanum lycopersicum, MapMan bin assignment (MapMan store resource 539)

Identifier: 13.1.3.5.3
Parent bin: Cell division > DNA replication > elongation > single-stranded-DNA binding RPA complex

Genes assigned to this bin (1):
- Solyc10g081210
